Pathway: beta-Lactam resistance - Yersinia aleksiciae
KEGG pathway yak01501
Organism: Yersinia aleksiciae (Prokaryotes > Bacteria > Enterobacteria > Yersinia)
Genes are placed on KEGG's reference pathway by orthology. The organism may not use every step.
Class: Human Diseases > Drug resistance: antimicrobial

The beta-lactam antibiotics are the most widely used group of antibiotics, which exert their effect by interfering with the structural crosslinking of peptidoglycans in bacterial cell walls. Over the past decades, a rapid increase in the number of beta-lactam-resistant clinical isolates is observed. Bacterial resistance to beta-lactam antibiotics can be achieved by any of the following strategies: producing inactivating enzymes called beta-lactamases, altering the beta-lactam targets of penicillin-binding proteins (PBPs), reducing transport of beta-lactams into the periplasmic space via changes in porins, and using the mechanisms for exclusion of beta-lactams by way of efflux pumps. Resistance may result from intrinsic properties of organisms, through gene mutations, and through plasmid- and transposon-specified genes.

## Interactions and regulation (reference wiring, genes placed by orthology)
UDPMurNAc(oyl-L-Ala-D-gamma-Glu-L-Lys-D-Ala-D-Ala) inhibits ACZ76_08825 [ampR].
ACZ76_08825 [ampR] represses expression of ACZ76_08830 [ampC].
ACZ76_16620 [ompF] activates beta-Lactam antibiotics.
beta-Lactam antibiotics indirectly activates ampG.
ampG indirectly activates ACZ76_17350 [nagZ]/ACZ76_17830 [nagZ].
ACZ76_17350 [nagZ]/ACZ76_17830 [nagZ] indirectly inhibits ACZ76_08825 [ampR].
ACZ76_15770 [ompC] activates beta-Lactam antibiotics.
ACZ76_08830 [ampC] inhibits beta-Lactam antibiotics.

## Genes
ACZ76_16620: porin [K09476]
ACZ76_15770: membrane protein [K09475]
ampG (ACZ76_13985): muropeptide transporter [K08218]
ACZ76_17350: beta-hexosaminidase [K01207; EC 3.2.1.52]
ACZ76_17830: glycosyl hydrolase family 3 [K01207; EC 3.2.1.52]
ACZ76_08825: LysR family transcriptional regulator [K17850]
ACZ76_08830: beta-lactamase [K01467; EC 3.5.2.6]
